One subsystem of AGORA2 Paeniclostridium sordellii MGYG HGUT 00157, a genome-scale metabolic model of Paeniclostridium sordellii MGYG HGUT 00157, version 2.01: 23 reactions and 12 genes.
Reactions are grouped by the subsystem they have in other AGORA2 strains.

- Adenosyl cobyrinate diamide + 4 ATP + 4 L-glutamine + 4 H2O → adenosyl-cobyric acid + 4 ADP + 4 L-glutamate + 4 H+ + 4 phosphate in the cytoplasm. adenosylcobyric acid synthase (glutamine-hydrolysing) (EC 6.3.5.10), encoded by Paeniclostridium_sordellii_MGYG_HGUT_00157__.RAST.CDS.1656. MetaNetX MNXR81554.
- adenosyl-cobyric acid + 1-Aminopropan-2-ol + ATP → Adenosyl cobinamide + ADP + H+ + phosphate in the cytoplasm. adenosylcobinamide-phosphate synthase (EC 6.3.1.10), encoded by Paeniclostridium_sordellii_MGYG_HGUT_00157__.RAST.CDS.1658. MetaNetX MNXR81553.
- Adenosyl cobinamide + ATP → Adenosyl cobinamide phosphate + ADP + H+ in the cytoplasm. Adenosyl cobinamide kinase (EC 2.7.1.156), encoded by Paeniclostridium_sordellii_MGYG_HGUT_00157__.RAST.CDS.1653. MetaNetX MNXR81559.
- Adenosyl cobinamide phosphate + GTP + H+ → Adenosine-GDP-cobinamide + Diphosphate in the cytoplasm. Adenosyl cobinamide phosphate guanyltransferase (EC 2.7.1.156), encoded by Paeniclostridium_sordellii_MGYG_HGUT_00157__.RAST.CDS.1653. MetaNetX MNXR356.
- Adenosine-GDP-cobinamide + N1-(alpha-D-ribosyl)-5,6-dimethylbenzimidazole → Adenosylcobalamin + GMP + H+ in the cytoplasm. Adenosylcobalamin 5-phosphate synthase (EC 3.1.3.73), encoded by Paeniclostridium_sordellii_MGYG_HGUT_00157__.RAST.CDS.1654. MetaNetX MNXR81563.
- Adenosyl cobinamide + GTP → Adenosyl cobinamide phosphate + GDP + H+ in the cytoplasm. Adenosyl cobinamide kinase (GTP) (EC 2.7.1.156), encoded by Paeniclostridium_sordellii_MGYG_HGUT_00157__.RAST.CDS.1653. MetaNetX MNXR85460.
- ATP + Cobinamide + H+ ⇌ Adenosyl cobinamide + triphosphate(5-) in the cytoplasm. Cobinamide adenyltransferase (EC 2.5.1.17), no gene assigned. MetaNetX MNXR81868.
- adenosyl-cobyric acid + D-1-Aminopropan-2-ol O-phosphate + ATP → Adenosyl cobinamide phosphate + ADP + H+ + phosphate in the cytoplasm. adenosylcobinamide-phosphate synthase (EC 6.3.1.10), encoded by Paeniclostridium_sordellii_MGYG_HGUT_00157__.RAST.CDS.1658. MetaNetX MNXR469.
- cobalt-precorrin 8 ⇌ Cobyrinate in the cytoplasm. precorrin-8X methylmutase (EC 5.4.1.2), encoded by Paeniclostridium_sordellii_MGYG_HGUT_00157__.RAST.CDS.1661. MetaNetX MNXR82041.
- 2 S-Adenosyl-L-methionine + Coproporphyrinogen III → 2 CO2 + 2 5-Deoxyadenosine + 2 L-methionine + Protoporphyrinogen IX in the cytoplasm. Oxygen Independent coproporphyrinogen-III oxidase (EC 1.3.99.22), no gene assigned. MetaNetX MNXR1273.
- S-Adenosyl-L-methionine + Precorrin 3B → S-Adenosyl-L-homocysteine + 3 H+ + Precorrin 4 in the cytoplasm. precorrin-3B C17-methyltransferase (EC 2.1.1.131), encoded by Paeniclostridium_sordellii_MGYG_HGUT_00157__.RAST.CDS.1667. MetaNetX MNXR4114.
- S-Adenosyl-L-methionine + Precorrin 1 ⇌ S-Adenosyl-L-homocysteine + dihydrosirohydrochlorin in the cytoplasm. S adenosyl L methionine precorrin 1 C methyltransferase, encoded by Paeniclostridium_sordellii_MGYG_HGUT_00157__.RAST.CDS.1673. MetaNetX MNXR6043.
- S-Adenosyl-L-methionine + Uroporphyrinogen III ⇌ S-Adenosyl-L-homocysteine + H+ + Precorrin 1 in the cytoplasm. S adenosyl L methionine uroporphyrinogen III C methyltransferase, encoded by Paeniclostridium_sordellii_MGYG_HGUT_00157__.RAST.CDS.1673. MetaNetX MNXR5475.
- S-Adenosyl-L-methionine + dihydrosirohydrochlorin → S-Adenosyl-L-homocysteine + H+ + Precorrin 3 A in the cytoplasm. precorrin-2 C20-methyltransferase (EC 2.1.1.130), encoded by Paeniclostridium_sordellii_MGYG_HGUT_00157__.RAST.CDS.1670. MetaNetX MNXR4115.
- S-Adenosyl-L-methionine + Precorrin 4 → S-Adenosyl-L-homocysteine + H+ + Precorrin 5 in the cytoplasm. precorrin-4 C11-methyltransferase (EC 2.1.1.133), encoded by Paeniclostridium_sordellii_MGYG_HGUT_00157__.RAST.CDS.1665. MetaNetX MNXR4113.
- H+ + Precorrin 8 → Hydrogenobyrinate in the cytoplasm. precorrin-8X methylmutase (EC 5.4.1.2), encoded by Paeniclostridium_sordellii_MGYG_HGUT_00157__.RAST.CDS.1661. MetaNetX MNXR83577.
- N1-(5-Phospho-alpha-D-ribosyl)-5,6-dimethylbenzimidazole + H2O → phosphate + N1-(alpha-D-ribosyl)-5,6-dimethylbenzimidazole in the cytoplasm. alpha-ribazole 5-phosphate phosphatase (EC 3.1.3.-), encoded by Paeniclostridium_sordellii_MGYG_HGUT_00157__.RAST.CDS.1655. MetaNetX MNXR4671.
- Co2+ + sirohydrochlorin → cobalt-precorrin 2 + H+ in the cytoplasm. sirohydrochlorin cobaltochelatase, irreversible (EC 4.99.1.3), encoded by Paeniclostridium_sordellii_MGYG_HGUT_00157__.RAST.CDS.1669. MetaNetX MNXR85382.
- S-Adenosyl-L-methionine + cobalt-precorrin 2 → S-Adenosyl-L-homocysteine + cobalt-precorrin 3 + H+ in the cytoplasm. precorrin-2 C20-methyltransferase (EC 2.1.1.130), encoded by Paeniclostridium_sordellii_MGYG_HGUT_00157__.RAST.CDS.1670. MetaNetX MNXR82029.
- S-Adenosyl-L-methionine + cobalt-precorrin 3 → S-Adenosyl-L-homocysteine + cobalt-precorrin 4 in the cytoplasm. precorrin-3B C17-methyltransferase (EC 2.1.1.131), encoded by Paeniclostridium_sordellii_MGYG_HGUT_00157__.RAST.CDS.1667. MetaNetX MNXR68567.
- S-Adenosyl-L-methionine + cobalt-precorrin 4 → S-Adenosyl-L-homocysteine + cobalt-precorrin 5 + H+ in the cytoplasm. precorrin-4 C11-methyltransferase (EC 2.1.1.133), encoded by Paeniclostridium_sordellii_MGYG_HGUT_00157__.RAST.CDS.1665. MetaNetX MNXR68568.
- Fe2+ + sirohydrochlorin → 3 H+ + Siroheme in the cytoplasm. sirohydrochlorin ferrochelatase (EC 2.1.1.107, 1.3.1.76, 4.99.1.4), encoded by Paeniclostridium_sordellii_MGYG_HGUT_00157__.RAST.CDS.1669. MetaNetX MNXR69900.
- H+ + L-Threonine O-3-phosphate → D-1-Aminopropan-2-ol O-phosphate + CO2 in the cytoplasm. threonine-phosphate decarboxylase (EC 4.1.1.81), encoded by Paeniclostridium_sordellii_MGYG_HGUT_00157__.RAST.CDS.1659. MetaNetX MNXR5061.

Subsystem: Vitamin B12 metabolism